CDP-diacylglycerol biosynthesis in Erysipelothrix larvae

Class: Phospholipid metabolism. Proteins placed by automatic annotation (unreviewed entries).

Sub-pathway: CDP-diacylglycerol from sn-glycerol 3-phosphate
Step 3 of 3: phosphatidate cytidylyltransferase (EC 2.7.7.41). Genes: AOC36_04175 (A0A120JTK7)
  a 1,2-diacyl-sn-glycero-3-phosphate + CTP + H(+) = a CDP-1,2-diacyl-sn-glycerol + diphosphate [RHEA:16229]
